MapMan bin: Amino acid metabolism > degradation > aromatic amino acid > aromatic-amino-acid aminotransferase
Species: Chenopodium quinoa
Database: MapMan bin assignment (PLAZA 5.0)
Identifier: 4.2.8.1
Parent bin: Amino acid metabolism > degradation > aromatic amino acid

Genes assigned to this bin (2):
- LOC110703312 (aromatic aminotransferase ISS1-like)
- LOC110698724 (aromatic aminotransferase ISS1-like)
